Path2Models BMID000000141735: Ubiquinone and other terpenoid-quinone biosynthesis
Organism: Theileria annulata strain Ankara
8 reactions and 3 genes.
The model assigns no subsystems; reactions are grouped by the KEGG pathway of their KEGG reaction, so a group may be only a fragment of its pathway. Arrows are two-way because the pipeline did not curate directions.

1. S-adenosyl-L-methionine:3-Polyprenyl-4,5-dihydroxylate 5-O-methyltransferase, EC 2.1.1.114
   S-adenosyl-L-homocysteine + 3-Polyprenyl-4-hydroxy-5-methoxybenzoate ⇌ S-adenosyl-L-methionine + 3-Polyprenyl-4,5-dihydroxybenzoate  (intracellular)
   Genes: TA11825

2. S-adenosyl-L-methionine:3-hexaprenyl-4,5-dihydroxylate O-methyltransferase, EC 2.1.1.114
   H(+) + S-adenosyl-L-homocysteine + 3-all-trans-hexaprenyl-4-hydroxy-5-methoxybenzoate ⇌ S-adenosyl-L-methionine + 3-all-trans-hexaprenyl-4,5-dihydroxybenzoate  (intracellular)
   Genes: TA11825

3. R08774, EC 2.1.1.201
   S-adenosyl-L-homocysteine + 2-Polyprenyl-3-methyl-6-methoxy-1,4-benzoquinone ⇌ S-adenosyl-L-methionine + 2-Polyprenyl-6-methoxy-1,4-benzoquinone  (intracellular)
   Genes: TA09885

4. R04983, EC 2.1.1.201
   H(+) + S-adenosyl-L-homocysteine + 2-Hexaprenyl-3-methyl-6-methoxy-1,4-benzoquinone ⇌ S-adenosyl-L-methionine + 2-hexaprenyl-6-methoxy-1,4-benzoquinone  (intracellular)
   Genes: TA09885

5. R08781, EC 2.1.1.114, 2.1.1.64
   S-adenosyl-L-homocysteine + Ubiquinone ⇌ S-adenosyl-L-methionine + 2-Polyprenyl-3-methyl-5-hydroxy-6-methoxy-1,4-benzoquinone  (intracellular)
   Genes: TA11825

6. S-adenosyl-L-methionine:2-hexaprenyl-3-methyl-5-hydroxy-6-methoxy-1,4-benzoquinone 3-O-methyltransferase, EC 2.1.1.114
   Ubiquinone-6 + S-adenosyl-L-homocysteine ⇌ S-adenosyl-L-methionine + 2-Hexaprenyl-3-methyl-5-hydroxy-6-methoxy-1,4-benzoquinone  (intracellular)
   Genes: TA11825

7. S-adenosyl-L-methionine:2-nonaprenyl-3-methyl-5-hydroxy-6-methoxy-1,4-benzoquinone 3-O-methyltransferase, EC 2.1.1.64
   H(+) + S-adenosyl-L-homocysteine + Ubiquinone-9 ⇌ S-adenosyl-L-methionine + 3-demethylubiquinone-9  (intracellular)
   Genes: TA11825

8. L-tyrosine:2-oxoglutarate aminotransferase, EC 2.6.1.1, 2.6.1.5, 2.6.1.57, 2.6.1.9
   2-oxoglutarate + L-tyrosine zwitterion ⇌ 3-(4-hydroxyphenyl)pyruvate + L-glutamate  (intracellular)
   Genes: TA12970

Genes: TA11825, TA09885, TA12970